Phospholipid metabolism in Modicisalibacter muralis

Class: Lipid metabolism. Proteins placed by automatic annotation (unreviewed entries).

Member: acyl phosphate:glycerol-3-phosphate acyltransferase (EC 2.3.1.275). Genes: plsY (SAMN05661010_01316, A0A1G9IS05)
  an acyl phosphate + sn-glycerol 3-phosphate = a 1-acyl-sn-glycero-3-phosphate + phosphate [RHEA:34075]
Member: phosphate acyltransferase (EC 2.3.1.274). Genes: plsX (SAMN05661010_02397, A0A1G9MCK0)
  a fatty acyl-[ACP] + phosphate = an acyl phosphate + holo-[ACP] [RHEA:42292]
